Pyridoxal 5'-phosphate salvage in Acetobacter oryzoeni

Class: Cofactor metabolism. Proteins placed by automatic annotation (unreviewed entries).

Sub-pathway: pyridoxal 5'-phosphate from pyridoxine 5'-phosphate
Step 1 of 1: pyridoxal 5'-phosphate synthase (EC 1.4.3.5). Genes: pdxH (EOV40_005315, A0A5B9GL43)
  pyridoxine 5'-phosphate + O2 = pyridoxal 5'-phosphate + H2O2 [RHEA:15149]
  pyridoxamine 5'-phosphate + O2 + H2O = pyridoxal 5'-phosphate + H2O2 + NH4(+) [RHEA:15817]
